DNA IR-damage and cellular response via ATR (part 2 of 4)
Sus scrofa pathway, WikiPathways WP4016
This pathway was inferred from Homo sapiens pathway WP4016.gpml (WP4016_r141198) with a 90.0% conversion rate.
Classified as: altered double-strand DNA repair pathway; G2/M checkpoint pathway; G1/S DNA damage checkpoint pathway; ATM and Rad3-related (ATR) signaling pathway; Seckel syndrome; altered single-strand DNA repair pathway; skin cancer; cancer

- Shen TH et al. (2006) The mechanisms of PML-nuclear body formation. Mol Cell. PMID 17081985
- Bartek J et al. (2003) Chk1 and Chk2 kinases in checkpoint control and cancer. Cancer Cell. PMID 12781359
- Yan Q et al. (2013) BAL1 and its partner E3 ligase, BBAP, link Poly(ADP-ribose) activation, ubiquitylation, and double-strand DNA repair independent of ATM, MDC1, and RNF8. Mol Cell Biol. PMID 23230272
- Rendtlew Danielsen JM et al. (2009) HCLK2 is required for activity of the DNA damage response kinase ATR. J Biol Chem. PMID 19097996
- Oluwagbemiga LA et al. (2012) Seventeen years after BRCA1: what is the BRCA mutation status of the breast cancer patients in Africa? - a systematic review. Springerplus. PMID 23519070
- Lehner CF et al. (1991) Exploring the role of Drosophila cyclin A in the regulation of S phase. Cold Spring Harb Symp Quant Biol. PMID 1840259
- Hang H et al. (2000) Physical interactions among human checkpoint control proteins HUS1p, RAD1p, and RAD9p, and implications for the regulation of cell cycle progression. Genomics. PMID 10777662
- Interthal H et al. (2005) Human Tdp1 cleaves a broad spectrum of substrates, including phosphoamide linkages. J Biol Chem. PMID 16141202
- Freire R et al. (1998) Human and mouse homologs of Schizosaccharomyces pombe rad1(+) and Saccharomyces cerevisiae RAD17: linkage to checkpoint control and mammalian meiosis. Genes Dev. PMID 9716408
- Mordes DA et al. (2008) TopBP1 activates ATR through ATRIP and a PIKK regulatory domain. Genes Dev. PMID 18519640
- Sedukhina A et al. (2012) [BRCA1 and DNA damage response]. Seikagaku. PMID 22991823
- Park BJ et al. (2005) The haploinsufficient tumor suppressor p18 upregulates p53 via interactions with ATM/ATR. Cell. PMID 15680327
- Garg R et al. (2004) Chromatin association of rad17 is required for an ataxia telangiectasia and rad-related kinase-mediated S-phase checkpoint in response to low-dose ultraviolet radiation. Mol Cancer Res. PMID 15235112
- Casenghi M et al. (2003) Polo-like kinase 1 regulates Nlp, a centrosome protein involved in microtubule nucleation. Dev Cell. PMID 12852856
- Neganova I et al. (2011) An important role for CDK2 in G1 to S checkpoint activation and DNA damage response in human embryonic stem cells. Stem Cells. PMID 21319273
- Pérez-Ortín JE et al. (2013) Eukaryotic mRNA decay: methodologies, pathways, and links to other stages of gene expression. J Mol Biol. PMID 23467123
- Tong D et al. (2003) Rad52 gene mutations in breast/ovarian cancer families and sporadic ovarian carcinoma patients. Oncol Rep. PMID 12883740
- Stucki M et al. (2006) gammaH2AX and MDC1: anchoring the DNA-damage-response machinery to broken chromosomes. DNA Repair (Amst). PMID 16531125
- Blundred R et al. (2010) Human RECQL5 overcomes thymidine-induced replication stress. DNA Repair (Amst). PMID 20643585
- Banin S et al. (1998) Enhanced phosphorylation of p53 by ATM in response to DNA damage. Science. PMID 9733514
- Feki A et al. (2005) BARD1 induces apoptosis by catalysing phosphorylation of p53 by DNA-damage response kinase. Oncogene. PMID 15782130
- Zhao H et al. (2001) ATR-mediated checkpoint pathways regulate phosphorylation and activation of human Chk1. Mol Cell Biol. PMID 11390642
- Hejna J et al. (2007) The hSNM1 protein is a DNA 5'-exonuclease. Nucleic Acids Res. PMID 17804464
- Drost M et al. (2010) A cell-free assay for the functional analysis of variants of the mismatch repair protein MLH1. Hum Mutat. PMID 20020535
- Floquet C et al. (2011) Rescue of non-sense mutated p53 tumor suppressor gene by aminoglycosides. Nucleic Acids Res. PMID 21149266
- Jochmann R et al. (2009) O-linked N-acetylglucosaminylation of Sp1 inhibits the human immunodeficiency virus type 1 promoter. J Virol. PMID 19193796
- Dart DA et al. (2004) Recruitment of the cell cycle checkpoint kinase ATR to chromatin during S-phase. J Biol Chem. PMID 14871897
- Yajima H et al. (2006) ATR-dependent phosphorylation of DNA-dependent protein kinase catalytic subunit in response to UV-induced replication stress. Mol Cell Biol. PMID 16908529
- Turowski P et al. (2003) Functional cdc25C dual-specificity phosphatase is required for S-phase entry in human cells. Mol Biol Cell. PMID 12857880
- Franks TM et al. (2010) Upf1 ATPase-dependent mRNP disassembly is required for completion of nonsense- mediated mRNA decay. Cell. PMID 21145460
- Lehman AR et al. (1977) The production and repair of double strand breaks in cells from normal humans and from patients with ataxia telangiectasia. Biochim Biophys Acta. PMID 831811
- Erdile LF et al. (1991) Characterization of a cDNA encoding the 70-kDa single-stranded DNA-binding subunit of human replication protein A and the role of the protein in DNA replication. J Biol Chem. PMID 2050703
- Auclair Y et al. (2009) ATR kinase as master regulator of nucleotide excision repair during S phase of the cell cycle. Cell Cycle. PMID 19440044
- Kaufmann WK (1995) Cell cycle checkpoints and DNA repair preserve the stability of the human genome. Cancer Metastasis Rev. PMID 7606819
- Whitfield WG et al. (1990) The A- and B-type cyclins of Drosophila are accumulated and destroyed in temporally distinct events that define separable phases of the G2-M transition. EMBO J. PMID 2142452
- Ngadjeua F et al. (2013) Two-sided ubiquitin binding of NF-κB essential modulator (NEMO) zinc finger unveiled by a mutation associated with anhidrotic ectodermal dysplasia with immunodeficiency syndrome. J Biol Chem. PMID 24100029
- Liang H et al. (2004) Genomic organisation of the human MDM2 oncogene and relationship to its alternatively spliced mRNAs. Gene. PMID 15315825
- Terret ME et al. (2009) Cohesin acetylation speeds the replication fork. Nature. PMID 19907496
- Yuan J et al. (2010) Focus on histone variant H2AX: to be or not to be. FEBS Lett. PMID 20493860
- Tanos BE et al. (2013) Centriole distal appendages promote membrane docking, leading to cilia initiation. Genes Dev. PMID 23348840
- Taniguchi T et al. (2002) Convergence of the fanconi anemia and ataxia telangiectasia signaling pathways. Cell. PMID 12086603
- Tsuji T et al. (2006) Essential role of phosphorylation of MCM2 by Cdc7/Dbf4 in the initiation of DNA replication in mammalian cells. Mol Biol Cell. PMID 16899510
- Seki M et al. (1994) Purification of two DNA-dependent adenosinetriphosphatases having DNA helicase activity from HeLa cells and comparison of the properties of the two enzymes. J Biochem. PMID 8056767
- Hurley PJ et al. (2007) ATM and ATR: components of an integrated circuit. Cell Cycle. PMID 17312392
- Kolas NK et al. (2007) Orchestration of the DNA-damage response by the RNF8 ubiquitin ligase. Science. PMID 18006705
- Wright JA et al. (1998) Protein kinase mutants of human ATR increase sensitivity to UV and ionizing radiation and abrogate cell cycle checkpoint control. Proc Natl Acad Sci U S A. PMID 9636169
- Kass EM et al. (2007) Stability of checkpoint kinase 2 is regulated via phosphorylation at serine 456. J Biol Chem. PMID 17715138
- Erdile LF et al. (1990) The primary structure of the 32-kDa subunit of human replication protein A. J Biol Chem. PMID 2406247
- Guglielmi C et al. (2013) Identification of two novel BRCA1-partner genes in the DNA double-strand break repair pathway. Breast Cancer Res Treat. PMID 24104880
- Chen MJ et al. (2001) ATM-dependent phosphorylation of human Rad9 is required for ionizing radiation-induced checkpoint activation. J Biol Chem. PMID 11278446
- Guo A et al. (2000) The function of PML in p53-dependent apoptosis. Nat Cell Biol. PMID 11025664
- Ho GP et al. (2006) Phosphorylation of FANCD2 on two novel sites is required for mitomycin C resistance. Mol Cell Biol. PMID 16943440
- Niiya F et al. (2006) Phosphorylation of the cytokinesis regulator ECT2 at G2/M phase stimulates association of the mitotic kinase Plk1 and accumulation of GTP-bound RhoA. Oncogene. PMID 16247472
- Cortez D et al. (2001) ATR and ATRIP: partners in checkpoint signaling. Science. PMID 11721054
- Wei SJ et al. (2008) Identification of a specific motif of the DSS1 protein required for proteasome interaction and p53 protein degradation. J Mol Biol. PMID 18775730
- Carney JP et al. (1998) The hMre11/hRad50 protein complex and Nijmegen breakage syndrome: linkage of double-strand break repair to the cellular DNA damage response. Cell. PMID 9590181
- Fishel R et al. (1994) Purified human MSH2 protein binds to DNA containing mismatched nucleotides. Cancer Res. PMID 7923193
- DeMott MS et al. (1998) Replication protein A stimulates long patch DNA base excision repair. J Biol Chem. PMID 9765279
- Liu F et al. (2006) CtIP activates its own and cyclin D1 promoters via the E2F/RB pathway during G1/S progression. Mol Cell Biol. PMID 16581787
- Kamath-Loeb AS et al. (2007) Werner syndrome protein interacts functionally with translesion DNA polymerases. Proc Natl Acad Sci U S A. PMID 17563354
- Pinton P et al. (2011) The role of PML in the control of apoptotic cell fate: a new key player at ER-mitochondria sites. Cell Death Differ. PMID 21475307
- Arimoto K et al. (2010) Polyubiquitin conjugation to NEMO by triparite motif protein 23 (TRIM23) is critical in antiviral defense. Proc Natl Acad Sci U S A. PMID 20724660
- Varon R et al. (1998) Nibrin, a novel DNA double-strand break repair protein, is mutated in Nijmegen breakage syndrome. Cell. PMID 9590180
- St Onge RP et al. (2001) DNA damage-dependent and -independent phosphorylation of the hRad9 checkpoint protein. J Biol Chem. PMID 11551919
- Doré AS et al. (2009) Crystal structure of the rad9-rad1-hus1 DNA damage checkpoint complex--implications for clamp loading and regulation. Mol Cell. PMID 19446481
- Hahnfeldt P et al. (1992) Evolution of DNA damage in irradiated cells. J Math Biol. PMID 1578192
- Hayashi S et al. (1999) Kinase-independent activity of Cdc2/cyclin A prevents the S phase in the Drosophila cell cycle. Genes Cells. PMID 10320477
- Buisson R et al. (2012) PALB2 self-interaction controls homologous recombination. Nucleic Acids Res. PMID 22941656
- Perry JJ et al. (2006) WRN exonuclease structure and molecular mechanism imply an editingrole in DNA end processing. Nat Struct Mol Biol. PMID 16622405
- Branzei D et al. (2008) Regulation of DNA repair throughout the cell cycle. Nat Rev Mol Cell Biol. PMID 18285803
- Shimada N et al. (2008) Modulation of M2-type pyruvate kinase activity by the cytoplasmic PML tumor suppressor protein. Genes Cells. PMID 18298799
- Pichierri P et al. (2004) The DNA crosslink-induced S-phase checkpoint depends on ATR-CHK1 and ATR-NBS1-FANCD2 pathways. EMBO J. PMID 14988723
- Xue Y et al. (2002) A minimal exonuclease domain of WRN forms a hexamer on DNA and possesses both 3'- 5' exonuclease and 5'-protruding strand endonuclease activities. Biochemistry. PMID 11863428
- You Z et al. (2009) CtIP links DNA double-strand break sensing to resection. Mol Cell. PMID 20064462
- Matsuoka S et al. (2007) ATM and ATR substrate analysis reveals extensive protein networks responsive to DNA damage. Science. PMID 17525332
- Langland G et al. (2002) The BLM helicase is necessary for normal DNA double-strand break repair. Cancer Res. PMID 12019152
- Chini CC et al. (2003) Human claspin is required for replication checkpoint control. J Biol Chem. PMID 12766152
- Sangrithi MN et al. (2005) Initiation of DNA replication requires the RECQL4 protein mutated in Rothmund-Thomson syndrome. Cell. PMID 15960976
- Kanno S et al. (2007) A novel human AP endonuclease with conserved zinc-finger-like motifs involved in DNA strand break responses. EMBO J. PMID 17396150
- Ohashi A et al. (2005) Fanconi anemia complementation group D2 (FANCD2) functions independently of BRCA2- and RAD51-associated homologous recombination in response to DNA damage. J Biol Chem. PMID 15671039
- Bahassi EM et al. (2008) The checkpoint kinases Chk1 and Chk2 regulate the functional associations between hBRCA2 and Rad51 in response to DNA damage. Oncogene. PMID 18317453
- Takahisa M et al. (1992) Structure of the Drosophila melanogaster gene encoding cyclin A. Gene. PMID 1332913
- Morgan MA et al. (2015) Molecular Pathways: Overcoming Radiation Resistance by Targeting DNA Damage Response Pathways. Clin Cancer Res. PMID 26133775
- Rotman G et al. (1997) Ataxia-telangiectasia: is ATM a sensor of oxidative damage and stress? Bioessays. PMID 9363685
- Tuteja N et al. (1994) Human DNA helicase II: a novel DNA unwinding enzyme identified as the Ku autoantigen. EMBO J. PMID 7957065
- Bochkarev A et al. (1997) Structure of the single-stranded-DNA-binding domain of replication protein A bound to DNA. Nature. PMID 8990123
- Deffenbaugh AM et al. (2002) Characterization of common BRCA1 and BRCA2 variants. Genet Test. PMID 12215251
- Lee BI et al. (1999) The RAD2 domain of human exonuclease 1 exhibits 5' to 3' exonuclease and flap structure-specific endonuclease activities. J Biol Chem. PMID 10608837
- Yamanaka K et al. (2010) Novel enzymatic function of DNA polymerase nu in translesion DNA synthesis past major groove DNA-peptide and DNA-DNA cross-links. Chem Res Toxicol. PMID 20102227
- Sørensen CS et al. (2003) Chk1 regulates the S phase checkpoint by coupling the physiological turnover and ionizing radiation-induced accelerated proteolysis of Cdc25A. Cancer Cell. PMID 12676583
- Whitehouse A et al. (1996) A carboxy terminal domain of the hMSH-2 gene product is sufficient for binding specific mismatched oligonucleotides. Biochem Biophys Res Commun. PMID 8769132
- Shen B et al. (1996) Essential amino acids for substrate binding and catalysis of human flap endonuclease 1. J Biol Chem. PMID 8621570
- Haracska L et al. (2002) Stimulation of DNA synthesis activity of human DNA polymerase kappa by PCNA. Mol Cell Biol. PMID 11784855
- Kaneko H et al. (1997) BLM (the causative gene of Bloom syndrome) protein translocation into the nucleus by a nuclear localization signal. Biochem Biophys Res Commun. PMID 9388480
- Fernandez-Capetillo O et al. (2003) Focusing on foci: H2AX and the recruitment of DNA-damage response factors. Cell Cycle. PMID 12963833
- Harris SL et al. (2005) The p53 pathway: positive and negative feedback loops. Oncogene. PMID 15838523
- Weisshart K et al. (2004) Coordinated regulation of replication protein A activities by its subunits p14 and p32. J Biol Chem. PMID 15205463
- Polanowska J et al. (2006) A conserved pathway to activate BRCA1-dependent ubiquitylation at DNA damage sites. EMBO J. PMID 16628214
- Singh N et al. (2012) Dual recognition of phosphoserine and phosphotyrosine in histone variant H2A.X by DNA damage response protein MCPH1. PNAS. PMID 22908299
- Marathi UK et al. (1998) RAD1, a human structural homolog of the Schizosaccharomyces pombe RAD1 cell cycle checkpoint gene. Genomics. PMID 9828139
- Zhong H et al. (2005) Rad50 depletion impacts upon ATR-dependent DNA damage responses. Hum Mol Genet. PMID 16087684
- Huang X et al. (2005) DNA damage-induced mitotic catastrophe is mediated by the Chk1-dependent mitotic exit DNA damage checkpoint. Proc Natl Acad Sci U S A. PMID 15650047
- Chen X et al. (2006) BRCC36 is essential for ionizing radiation-induced BRCA1 phosphorylation and nuclear foci formation. Cancer Res. PMID 16707425
- Martin N et al. (2012) Physical and functional interaction between PML and TBX2 in the establishment of cellular senescence. EMBO J. PMID 22002537
- Lieberman HB et al. (1996) A human homolog of the Schizosaccharomyces pombe rad9+ checkpoint control gene. Proc Natl Acad Sci U S A. PMID 8943031
- Littler DR et al. (2010) Structure of the FoxM1 DNA-recognition domain bound to a promoter sequence. Nucleic Acids Res. PMID 20360045
- Grudic A et al. (2007) Replication protein A prevents accumulation of single-stranded telomeric DNA in cells that use alternative lengthening of telomeres. Nucleic Acids Res. PMID 17959650
- Dou H et al. (2010) Regulation of DNA repair through deSUMOylation and SUMOylation of replication protein A complex. Mol Cell. PMID 20705237
- Robins P et al. (1994) Structural and functional homology between mammalian DNase IV and the 5'-nuclease domain of Escherichia coli DNA polymerase I. J Biol Chem. PMID 7961795
- de Jager M et al. (2001) Human Rad50/Mre11 is a flexible complex that can tether DNA ends. Mol Cell. PMID 11741547
- Casper AM et al. (2002) ATR regulates fragile site stability. Cell. PMID 12526805
- Hsieh MY et al. (2014) DNA topoisomerase III alpha regulates p53-mediated tumor suppression. Clin Cancer Res. PMID 24526736
- Andreassen PR et al. (2004) ATR couples FANCD2 monoubiquitination to the DNA-damage response. Genes Dev. PMID 15314022
- Kim MS et al. (2008) Absence of somatic mutation of a tumor suppressor gene eukaryotic translation elongation factor 1, epsilon-1 (EEF1E1), in common human cancers. APMIS. PMID 19024604
- O'Neill T et al. (2002) Determination of substrate motifs for human Chk1 and hCds1/Chk2 by the oriented peptide library approach. J Biol Chem. PMID 11821419
- Bansbach CE et al. (2009) The annealing helicase SMARCAL1 maintains genome integrity at stalled replication forks. Genes Dev. PMID 19793861
- Liu P et al. (2006) The Chk1-mediated S-phase checkpoint targets initiation factor Cdc45 via a Cdc25A/Cdk2-independent mechanism. J Biol Chem. PMID 16912045
- Peuscher MH et al. (2011) DNA-damage response and repair activities at uncapped telomeres depend on RNF8. Nat Cell Biol. PMID 21857671
- Lee JH et al. (2013) Ataxia telangiectasia-mutated (ATM) kinase activity is regulated by ATP-driven conformational changes in the Mre11/Rad50/Nbs1 (MRN) complex. J Biol Chem. PMID 23525106
- Xu M et al. (2009) Structure and functional implications of the human rad9-hus1-rad1 cell cycle checkpoint complex. J Biol Chem. PMID 19535328
- Battaglioli E et al. (2002) REST repression of neuronal genes requires components of the hSWI.SNF complex. J Biol Chem. PMID 12192000
- Huang X et al. (2016) An atomic structure of the human 26S proteasome. Nat Struct Mol Biol. PMID 27428775
- Göhler T et al. (2011) ATR-mediated phosphorylation of DNA polymerase η is needed for efficient recovery from UV damage. J Cell Biol. PMID 21242293
- Roots R et al. (1989) The influence of radiation quality on the formation of DNA breaks. Adv Space Res. PMID 11537315
- Lieberman HB (2006) Rad9, an evolutionarily conserved gene with multiple functions for preserving genomic integrity. J Cell Biochem. PMID 16365875
- Tsao CC et al. (2004) Interaction between human MCM7 and Rad17 proteins is required for replication checkpoint signaling. EMBO J. PMID 15538388
- Bidou L et al. (2012) Sense from nonsense: therapies for premature stop codon diseases. Trends Mol Med. PMID 23083810
- Kagawa W et al. (2002) Crystal structure of the homologous-pairing domain from the human Rad52 recombinase in the undecameric form. Mol Cell. PMID 12191481
- Gilmore-Hebert M et al. (2010) Interactions of ErbB4 and Kap1 connect the growth factor and DNA damage response pathways. Mol Cancer Res. PMID 20858735
- Ellis NA et al. (1995) The Bloom's syndrome gene product is homologous to RecQ helicases. Cell. PMID 7585968
- Savitsky K et al. (1995) A single ataxia telangiectasia gene with a product similar to PI-3 kinase. Science. PMID 7792600
- Sanchez Y et al. (1997) Conservation of the Chk1 checkpoint pathway in mammals: linkage of DNA damage to Cdk regulation through Cdc25. Science. PMID 9278511
- Park JY et al. (2008) Identification of a novel human Rad51 variant that promotes DNA strand exchange. Nucleic Acids Res. PMID 18417535
- Mäkiniemi M et al. (2001) BRCT domain-containing protein TopBP1 functions in DNA replication and damage response. J Biol Chem. PMID 11395493
- Kansikas M et al. (2011) Verification of the three-step model in assessing the pathogenicity of mismatch repair gene variants. Hum Mutat. PMID 21120944
- Huang TT et al. (2006) Regulation of DNA repair by ubiquitylation. Nat Rev Mol Cell Biol. PMID 16633336
- Krum SA et al. (2010) BRCA1 Forms a Functional Complex with γ-H2AX as a Late Response to Genotoxic Stress. J Nucleic Acids. PMID 20936109
- Wang B et al. (2007) Abraxas and RAP80 form a BRCA1 protein complex required for the DNA damage response. Science. PMID 17525340
- Tanaka T et al. (2007) Cytometry of ATM activation and histone H2AX phosphorylation to estimate extent of DNA damage induced by exogenous agents. Cytometry A. PMID 17622968
- Dellaire G et al. (2006) Promyelocytic leukemia nuclear bodies behave as DNA damage sensors whose response to DNA double-strand breaks is regulated by NBS1 and the kinases ATM, Chk2, and ATR. J Cell Biol. PMID 17030982
- Miki Y et al. (1996) Mutation analysis in the BRCA2 gene in primary breast cancers. Nat Genet. PMID 8640237
- Ball HL et al. (2005) ATRIP binding to replication protein A-single-stranded DNA promotes ATR-ATRIP localization but is dispensable for Chk1 phosphorylation. Mol Biol Cell. PMID 15743907
- Kitao S et al. (1998) Cloning of two new human helicase genes of the RecQ family: biological significance of multiple species in higher eukaryotes. Genomics. PMID 9878247
- Smits VA et al. (2006) Rapid PIKK-dependent release of Chk1 from chromatin promotes the DNA-damage checkpoint response. Curr Biol. PMID 16360315
- Iwahori S et al. (2008) Identification of phosphorylation sites on transcription factor Sp1 in response to DNA damage and its accumulation at damaged sites. Cell Signal. PMID 18619531
- Kumagai A et al. (2000) Claspin, a novel protein required for the activation of Chk1 during a DNA replication checkpoint response in Xenopus egg extracts. Mol Cell. PMID 11090622
- Matthess Y et al. (2010) Cdk1/cyclin B1 controls Fas-mediated apoptosis by regulating caspase-8 activity. Mol Cell Biol. PMID 20937773
- Ishiai M et al. (2008) FANCI phosphorylation functions as a molecular switch to turn on the Fanconi anemia pathway. Nat Struct Mol Biol. PMID 18931676
- Ciccia A et al. (2009) The SIOD disorder protein SMARCAL1 is an RPA-interacting protein involved in replication fork restart. Genes Dev. PMID 19793862
- Dorsman JC et al. (2007) Identification of the Fanconi anemia complementation group I gene, FANCI. Cell Oncol. PMID 17452773
- Myers JS et al. (2006) Rapid activation of ATR by ionizing radiation requires ATM and Mre11. J Biol Chem. PMID 16431910
- Kim ST et al. (1999) Substrate specificities and identification of putative substrates of ATM kinase family members. J Biol Chem. PMID 10608806
- Freie BW et al. (2004) A role for the Fanconi anemia C protein in maintaining the DNA damage-induced G2 checkpoint. J Biol Chem. PMID 15377654
- Jensik PJ et al. (2012) Deformed epidermal autoregulatory factor-1 (DEAF1) interacts with the Ku70 subunit of the DNA-dependent protein kinase complex. PLoS One. PMID 22442688
- Kumar PP et al. (2007) Functional interaction between PML and SATB1 regulates chromatin-loop architecture and transcription of the MHC class I locus. Nat Cell Biol. PMID 17173041
- Lee S et al. (2014) miR-543 and miR-590-3p regulate human mesenchymal stem cell aging via direct targeting of AIMP3/p18. Age (Dordr). PMID 25465621
- Ding H et al. (1999) Functional interactions between Sp1 or Sp3 and the helicase-like transcription factor mediate basal expression from the human plasminogen activator inhibitor-1 gene. J Biol Chem. PMID 10391891
- Sun Y et al. (2007) DNA damage-induced acetylation of lysine 3016 of ATM activates ATM kinase activity. Mol Cell Biol. PMID 17923702
- Hussain S et al. (2004) Direct interaction of FANCD2 with BRCA2 in DNA damage response pathways. Hum Mol Genet. PMID 15115758
- Yan Z et al. (2002) RAP80, a novel nuclear protein that interacts with the retinoid-related testis-associated receptor. J Biol Chem. PMID 12080054
- Todorov IT et al. (1994) A human nuclear protein with sequence homology to a family of early S phase proteins is required for entry into S phase and for cell division. J Cell Sci. PMID 8175912
- Strausfeld U et al. (1994) Activation of p34cdc2 protein kinase by microinjection of human cdc25C into mammalian cells. Requirement for prior phosphorylation of cdc25C by p34cdc2 on sites phosphorylated at mitosis. J Biol Chem. PMID 8119945
- Hisanaga S et al. (2010) Regulation and role of cyclin-dependent kinase activity in neuronal survival and death. J Neurochem. PMID 21044075
- Stewart GS et al. (2003) MDC1 is a mediator of the mammalian DNA damage checkpoint. Nature. PMID 12607005
- Seifert M et al. (2008) The DNA-mismatch repair enzyme hMSH2 modulates UV-B-induced cell cycle arrest and apoptosis in melanoma cells. J Invest Dermatol. PMID 17611581
- Paull TT et al. (1998) The 3' to 5' exonuclease activity of Mre 11 facilitates repair of DNA double-strand breaks. Mol Cell. PMID 9651580
- Bernardi R et al. (2004) PML regulates p53 stability by sequestering Mdm2 to the nucleolus. Nat Cell Biol. PMID 15195100
- North P et al. (1990) The rejoining of double-strand breaks in DNA by human cell extracts. Nucleic Acids Res. PMID 2243768
- Zheng L et al. (2009) MRE11 complex links RECQ5 helicase to sites of DNA damage. Nucleic Acids Res. PMID 19270065
- Morris JR et al. (2004) BRCA1 : BARD1 induces the formation of conjugated ubiquitin structures, dependent on K6 of ubiquitin, in cells during DNA replication and repair. Hum Mol Genet. PMID 14976165
- Gradia S et al. (1999) hMSH2-hMSH6 forms a hydrolysis-independent sliding clamp on mismatched DNA. Mol Cell. PMID 10078208
- Kemp MG et al. (2010) An alternative form of replication protein a expressed in normal human tissues supports DNA repair. J Biol Chem. PMID 19996105
- Firsanov DV et al. (2011) H2AX phosphorylation at the sites of DNA double-strand breaks in cultivated mammalian cells and tissues. Clin Epigenetics. PMID 22704343
- Anne SL et al. (2007) Phosphorylation of huntingtin by cyclin-dependent kinase 5 is induced by DNA damage and regulates wild-type and mutant huntingtin toxicity in neurons. J Neurosci. PMID 17611284
- Reini K et al. (2004) TopBP1 localises to centrosomes in mitosis and to chromosome cores in meiosis. Chromosoma. PMID 15138768
- Sobhian B et al. (2007) RAP80 targets BRCA1 to specific ubiquitin structures at DNA damage sites. Science. PMID 17525341
- Gradia S et al. (2000) The role of mismatched nucleotides in activating the hMSH2-hMSH6 molecular switch. J Biol Chem. PMID 10660545
- Chen J et al. (2005) Regulating SWI/SNF subunit levels via protein-protein interactions and proteasomal degradation: BAF155 and BAF170 limit expression of BAF57. Mol Cell Biol. PMID 16199878
- Yan J et al. (2008) RAP80 responds to DNA damage induced by both ionizing radiation and UV irradiation and is phosphorylated at Ser 205. Cancer Res. PMID 18519686
- Gong Z et al. (2011) E3 ligase RFWD3 participates in replication checkpoint control. J Biol Chem. PMID 21504906
- Strebhardt K (2010) Multifaceted polo-like kinases: drug targets and antitargets for cancer therapy. Nat Rev Drug Discov. PMID 20671765
- Bomgarden RD et al. (2004) A novel protein activity mediates DNA binding of an ATR-ATRIP complex. J Biol Chem. PMID 14724280
- Roos-Mattjus P et al. (2003) Phosphorylation of human Rad9 is required for genotoxin-activated checkpoint signaling. J Biol Chem. PMID 12709442
- Ulbricht T et al. (2012) PML promotes MHC class II gene expression by stabilizing the class II transactivator. J Cell Biol. PMID 23007646
- Zhao S et al. (2000) Functional link between ataxia-telangiectasia and Nijmegen breakage syndrome gene products. Nature. PMID 10839544
- Willis DM et al. (2002) Regulation of osteocalcin gene expression by a novel Ku antigen transcription factor complex. J Biol Chem. PMID 12145306
- Yang X et al. (2009) Plk1-mediated phosphorylation of Topors regulates p53 stability. J Biol Chem. PMID 19473992
- Sapountzi V et al. (2006) Cellular functions of TIP60. Int J Biochem Cell Biol. PMID 16698308
- Kwak Y et al. (2013) Cyclin-dependent kinase 5 (Cdk5) regulates the function of CLOCK protein by direct phosphorylation. J Biol Chem. PMID 24235147
- Ma Y et al. (2004) A biochemically defined system for mammalian nonhomologous DNA end joining. Mol Cell. PMID 15574326
- Liu Q et al. (2000) Chk1 is an essential kinase that is regulated by Atr and required for the G(2)/M DNA damage checkpoint. Genes Dev. PMID 10859164
- Yang Q et al. (2004) The mismatch DNA repair heterodimer, hMSH2/6, regulates BLM helicase. Oncogene. PMID 15064730
- Timofeev O et al. (2010) Cdc25 phosphatases are required for timely assembly of CDK1-cyclin B at the G2/M transition. J Biol Chem. PMID 20360007
- Deardorff MA et al. (2007) Mutations in cohesin complex members SMC3 and SMC1A cause a mild variant of cornelia de Lange syndrome with predominant mental retardation. Am J Hum Genet. PMID 17273969
- Neuman E et al. (1996) Structure and partial genomic sequence of the human E2F1 gene. Gene. PMID 8964493
- Mendez LM et al. (2008) CtBP is an essential corepressor for BCL6 autoregulation. Mol Cell Biol. PMID 18212045
- Wang B et al. (2007) Ubc13/Rnf8 ubiquitin ligases control foci formation of the Rap80/Abraxas/Brca1/Brcc36 complex in response to DNA damage. Proc Natl Acad Sci U S A. PMID 18077395
- Su TT et al. (2001) DNA damage leads to a Cyclin A-dependent delay in metaphase-anaphase transition in the Drosophila gastrula. Curr Biol. PMID 11166174
- Platzer M et al. (1997) Ataxia-telangiectasia locus: sequence analysis of 184 kb of human genomic DNA containing the entire ATM gene. Genome Res. PMID 9199932
- Kassube SA et al. (2013) Structural mimicry in transcription regulation of human RNA polymerase II by the DNA helicase RECQL5. Nat Struct Mol Biol. PMID 23748380
- Parsons JL et al. (2011) USP47 is a deubiquitylating enzyme that regulates base excision repair by controlling steady-state levels of DNA polymerase β. Mol Cell. PMID 21362556
- Wilson DM 3rd et al. (1998) Hex1: a new human Rad2 nuclease family member with homology to yeast exonuclease 1. Nucleic Acids Res. PMID 9685493
- Kim SS et al. (2013) Frameshift mutations of a chromatin-remodeling gene SMARCC2 in gastric and colorectal cancers with microsatellite instability. APMIS. PMID 23030715
- Myers JS et al. (2007) Cyclin-dependent kinase 2 dependent phosphorylation of ATRIP regulates the G2-M checkpoint response to DNA damage. Cancer Res. PMID 17638878
- Puranam KL et al. (1994) Cloning and characterization of RECQL, a potential human homologue of the Escherichia coli DNA helicase RecQ. J Biol Chem. PMID 7961977
- Lee Bi BI et al. (2002) Molecular interactions of human Exo1 with DNA. Nucleic Acids Res. PMID 11842105
- David Y et al. (2010) The E2 ubiquitin-conjugating enzymes direct polyubiquitination to preferred lysines. J Biol Chem. PMID 20061386
- Yoshida K et al. (2002) c-Abl tyrosine kinase regulates the human Rad9 checkpoint protein in response to DNA damage. Mol Cell Biol. PMID 11971963
- Buisson R et al. (2014) Breast cancer proteins PALB2 and BRCA2 stimulate polymerase η in recombination-associated DNA synthesis at blocked replication forks. Cell Rep. PMID 24485656
- Sharma S et al. (2003) The exonucleolytic and endonucleolytic cleavage activities of human exonuclease 1 are stimulated by an interaction with the carboxyl-terminal region of the Werner syndrome protein. J Biol Chem. PMID 12704184
- Moeslein FM et al. (1999) The CLK family kinases, CLK1 and CLK2, phosphorylate and activate the tyrosine phosphatase, PTP-1B. J Biol Chem. PMID 10480872
- Marston NJ et al. (1999) Interaction between the product of the breast cancer susceptibility gene BRCA2 and DSS1, a protein functionally conserved from yeast to mammals. Mol Cell Biol. PMID 10373512
- Richie CT et al. (2002) hSnm1 colocalizes and physically associates with 53BP1 before and after DNA damage. Mol Cell Biol. PMID 12446782